L-methionine biosynthesis via salvage pathway in Halomonas alimentaria

Class: Amino-acid biosynthesis. Proteins placed by automatic annotation (unreviewed entries).

Sub-pathway: S-methyl-5-thio-alpha-D-ribose 1-phosphate from S-methyl-5'-thioadenosine (hydrolase route)
Step 1 of 2: adenosylhomocysteine nucleosidase (EC 3.2.2.9); methylthioadenosine nucleosidase (EC 3.2.2.16). Genes: mtnN (GRB96_10175, A0A7X4W5I1)
  S-methyl-5'-thioadenosine + H2O = 5-(methylsulfanyl)-D-ribose + adenine [RHEA:13617]
  5'-deoxyadenosine + H2O = 5-deoxy-D-ribose + adenine [RHEA:29859]
  S-adenosyl-L-homocysteine + H2O = S-(5-deoxy-D-ribos-5-yl)-L-homocysteine + adenine [RHEA:17805]
